Organism: Neobacillus thermocopriae. Proteins placed by automatic annotation (unreviewed entries).

Other members. Genes: G4Z05_06825 (A0A6B3TRA9)

Pathway: acetoin degradation (ketone degradation) in Neobacillus thermocopriae.
